EMBL GEMs Paludibacterium yongneupense DSM 18731: Anaplerotic Reactions
Organism: Paludibacterium yongneupense DSM 18731
7 reactions and 8 genes.
The model file names no subsystems; reactions are grouped by the subsystem or pathway that their identifiers have in BiGG, VMH, KEGG or MetaCyc, so a group may be only a fragment of its pathway.

1. Isocitrate lyase, EC 4.1.3.1
   Isocitrate => Glyoxylate + Succinate  (cytosol)
   Genes: WP_028535562.1

2. Malate synthase, EC 2.3.3.9
   Acetyl-CoA + Glyoxylate + H2O => Coenzyme A + H+ + L-Malate  (cytosol)
   Genes: WP_028535566.1

3. Malic enzyme (NAD), EC 1.1.1.39
   L-Malate + Nicotinamide adenine dinucleotide => CO2 + Nicotinamide adenine dinucleotide - reduced + Pyruvate  (cytosol)
   Genes: WP_051229279.1

4. Malic enzyme (NADP), EC 1.1.1.40
   L-Malate + Nicotinamide adenine dinucleotide phosphate => CO2 + Nicotinamide adenine dinucleotide phosphate - reduced + Pyruvate  (cytosol)
   Genes: WP_028535768.1

5. Inorganic diphosphatase, EC 3.6.1.1
   H2O + Diphosphate => H+ + 2 Phosphate  (cytosol)
   Genes: WP_028536972.1 or WP_028537055.1 or WP_028537240.1

6. Inorganic triphosphatase, EC 3.6.1.25
   H2O + Inorganic triphosphate => H+ + Phosphate + Diphosphate  (cytosol)
   Genes: WP_028536972.1 or WP_028537240.1

7. Phosphoenolpyruvate carboxylase, EC 4.1.1.31
   CO2 + H2O + Phosphoenolpyruvate => H+ + Oxaloacetate + Phosphate  (cytosol)
   Genes: WP_028536660.1